A KEGG organism pathway
Organism: Acipenser ruthenus (sterlet) (Eukaryotes > Animals > Fishes > other Actinopterygii)
Derived from the reference map by orthology, which does not show that the pathway is active here.

Interactions and regulation (reference wiring, genes placed by orthology):
- Key: -> activation, -| inhibition, => induced expression, =| repressed expression, --- binding, -+- dissociation, ..> indirect effect, -/- lost interaction, ... state change.
- L-Leucine -| 117414093 [SESN2]/117964108 [SESN2]
- 117414093 [SESN2]/117964108 [SESN2] -| seh1l group (seh1l, wdr24, wdr59, 117394914 [MIOS], 117399424 [MIOS], 117973635 [WDR24], 117412048 [SEC13], 117413923 [SEC13], 117964044 [SEC13])
- seh1l group -| 117426459 [DEPDC5] group (117426459 [DEPDC5], 117427831 [DEPDC5], 117411895 [NPRL2], 117963472 [NPRL2], 117418597 [NPRL3])
- 117424524 [SLC7A5]/117425642 [SLC7A5] --- si:dkey-202g17.3
- AMP -> prkaa2 group (prkaa2, 117409490 [PRKAA], 117417022 [PRKAA], 117421410 [PRKAA])
- prkaa2 group -> the complex of tsc2/117418002 [TSC2] + tbc1d7 (phosphorylation)
- prkaa2 group -| 117425566 [MTOR]/117432299 [MTOR] (phosphorylation)
- the complex of tsc2/117418002 [TSC2] + tbc1d7 -| 117395069 [RHEB]/117966992 [RHEB]
- 117395069 [RHEB]/117966992 [RHEB] -> 117425566 [MTOR]/117432299 [MTOR]
- 117425566 [MTOR]/117432299 [MTOR] --- mlst8/117431694 [MLST8]; telo2; 117423503 [RAPTOR]/117424605 [RAPTOR]; 117423330 [TTI1]/117432516 [TTI1]
- 117425566 [MTOR]/117432299 [MTOR] -> 117427009 [CLIP1]/117428068 [CLIP1]; grb10b/117435483 [GRB10]; lpin2 group (lpin2, lpin1, 117394760 [LPIN], 117403269 [LPIN], 117425391 [LPIN], 117426112 [LPIN]); 117410109 [RPS6KB] group (117410109 [RPS6KB], 117430235 [RPS6KB], 117963246 [RPS6KB], 117970725 [RPS6KB]) (phosphorylation)
- 117425566 [MTOR]/117432299 [MTOR] -| 117426103 [ULK1] group (117426103 [ULK1], 117427648 [ULK1], 117429598 [ULK2], 117430641 [ULK2]); 117397883 [EIF4EBP1]/117966075 [EIF4EBP1] (phosphorylation)
- telo2 --- 117423330 [TTI1]/117432516 [TTI1]
- 117397883 [EIF4EBP1]/117966075 [EIF4EBP1] -| eif4ea group (eif4ea, eif4e1c, 117412782 [EIF4E], 117415912 [EIF4E], 117420442 [EIF4E], 117431746 [EIF4E], 117964563 [EIF4E])
- 117410109 [RPS6KB] group -> 117401113 [EIF4B]/117967089 [EIF4B] (phosphorylation)
- the complex of 117428959 [STK11]/117962902 [STK11] + strada/117401809 [STRADB]/117426377 [STRADB] -> prkaa2 group (phosphorylation)
- 117409601 [SLC38A9]/117963651 [SLC38A9] -> 117973025 [LAMTOR1]/117408786 [LAMTOR3]/117421364 [LAMTOR3]
- atp6v1d group (atp6v1d, atp6v1f, 117401672 [ATPeV1A], 117405855 [ATPeV1A], 117972994 [ATPeV1A], 117403080 [ATPeV1C], 117410836 [ATPeV1C], 117435342 [ATPeV1C], 117422653 [ATPeV1D], 117415055 [ATPeV1F], 117405492 [ATPeV1G], 117433992 [ATPeV1G], 117971657 [ATPeV1G]) -> 117973025 [LAMTOR1]/117408786 [LAMTOR3]/117421364 [LAMTOR3]
- fnip2/117420563 [FNIP2] --- 117968440 [FLCN]
- wnt3a group (wnt3a, wnt3, wnt4, wnt4b, wnt7bb, wnt9a, wnt9b, 117401155 [WNT1], 117967005 [WNT1], 117415953 [WNT2], 117420007 [WNT2], 117428861 [WNT2], 117964431 [WNT2], 117435784 [WNT3], 117412611 [WNT5], 117415732 [WNT5], 117419878 [WNT5], 117420386 [WNT5], 117413004 [WNT6], 117426563 [WNT6], 117411890 [WNT7], 117413752 [WNT7], 117412759 [WNT8], 117412800 [WNT8], 117414647 [WNT8], 117417691 [WNT8], 117431763 [WNT8], 117973633 [WNT8], 117395067 [WNT9], 117401158 [WNT10], 117413378 [WNT10], 117427102 [WNT10], 117967014 [WNT10], 117407537 [WNT11], 117412458 [WNT11], 117430858 [WNT11], 117972819 [WNT11], 117414657 [WNT16], 117419393 [WNT16]) -> the complex of 117394842 [FZD1_7] group (117394842 [FZD1_7], 117399646 [FZD1_7], 117401055 [FZD1_7], 117426363 [FZD1_7], 117433330 [FZD2], 117434598 [FZD2], 117402412 [FZD3], 117405189 [FZD4], 117972853 [FZD4], 117399763 [FZD5_8], 117403465 [FZD5_8], 117427085 [FZD5_8], 117435710 [FZD5_8], 117400571 [FZD6], 117435612 [FZD6], 117427738 [FZD9_10], 117429126 [FZD9_10], 117430303 [FZD9_10], 117973370 [FZD9_10]) + lrp6/lrp5/117435003 [LRP5_6]
- the complex of 117394842 [FZD1_7] group + lrp6/lrp5/117435003 [LRP5_6] -> 117404623 [DVL] group (117404623 [DVL], 117416997 [DVL], 117423415 [DVL], 117431902 [DVL], 117967650 [DVL])
- 117404623 [DVL] group -| 117405839 [GSK3B]/117407370 [GSK3B]
- 117405839 [GSK3B]/117407370 [GSK3B] -> the complex of tsc2/117418002 [TSC2] + tbc1d7 (phosphorylation)
- tnfa/117433977 [TNF]/117433981 [TNF] -> tnfrsf1a
- tnfrsf1a -> 117397678 [IKBKB]
- 117397678 [IKBKB] -| the complex of tsc2/117418002 [TSC2] + tbc1d7 (phosphorylation)
- 117394842 [FZD1_7] group --- lrp6/lrp5/117435003 [LRP5_6]
- 117394830 [DEPTOR] group (117394830 [DEPTOR], 117400507 [DEPTOR], 117418064 [DEPTOR], 117429460 [DEPTOR]) -| 117425566 [MTOR]/117432299 [MTOR]
- ptenb/117415600 [PTEN] -| Phosphatidylinositol-3,4,5-trisphosphate (phosphorylation)
- Phosphatidylinositol-3,4,5-trisphosphate -> 117418593 [PDPK1]/117431063 [PDPK1]
- 117418593 [PDPK1]/117431063 [PDPK1] -> 117397139 [AKT] group (117397139 [AKT], 117398601 [AKT], 117400209 [AKT], 117403056 [AKT], 117411324 [AKT], 117412568 [AKT], 117414362 [AKT], 117415905 [AKT], 117416317 [AKT], 117422488 [AKT], 117423438 [AKT]) (phosphorylation)
- 117397139 [AKT] group -> chuk
- 117397139 [AKT] group -| 117421660 [AKT1S1]/117966751 [AKT1S1]; the complex of tsc2/117418002 [TSC2] + tbc1d7 (phosphorylation)
- 117421660 [AKT1S1]/117966751 [AKT1S1] -| 117423503 [RAPTOR]/117424605 [RAPTOR]; 117425566 [MTOR]/117432299 [MTOR]
- chuk -> 117425566 [MTOR]/117432299 [MTOR] (phosphorylation)
- 117425566 [MTOR]/117432299 [MTOR] --- 117409354 [RICTOR]/117420950 [RICTOR]
- 117425566 [MTOR]/117432299 [MTOR] -> rhoac group (rhoac, 117401697 [RHOA], 117404314 [RHOA], 117412320 [RHOA], 117429429 [RHOA], 117962391 [RHOA], 117963525 [RHOA]); 117423489 [PRKCA] group (117423489 [PRKCA], 117424636 [PRKCA], 117418057 [PRKCB], 117431125 [PRKCB], 117409942 [PRKCG], 117966808 [PRKCG]); 117403374 [SGK1] group (117403374 [SGK1], 117411073 [SGK1], 117412906 [SGK1], 117413751 [SGK1]) (phosphorylation)
- 117409354 [RICTOR]/117420950 [RICTOR] --- 117396930 [MAPKAP1]/117962285 [MAPKAP1]; 117416274 [PRR5] group (117416274 [PRR5], 117419813 [PRR5], 117432249 [PRR5], 117434600 [PRR5])
- igf1/117414927 [IGF1]/117434440 [INS] -> 117427860 [IGF1R] group (117427860 [IGF1R], 117963120 [IGF1R], 117428863 [INSR], 117966207 [INSR])
- 117427860 [IGF1R] group -> 117422907 [GRB2]/117424057 [GRB2]
- 117422907 [GRB2]/117424057 [GRB2] -> 117402902 [SOS] group (117402902 [SOS], 117410672 [SOS], 117421958 [SOS], 117973927 [SOS])
- 117402902 [SOS] group -> 117431924 [HRAS] group (117431924 [HRAS], 117434435 [HRAS], 117407743 [KRAS], 117415640 [KRAS], 117419957 [KRAS], 117962512 [KRAS], 117428047 [NRAS], 117962404 [NRAS])
- 117431924 [HRAS] group -> 117415020 [BRAF] group (117415020 [BRAF], 117419793 [BRAF], 117412241 [RAF1], 117414023 [RAF1])
- 117415020 [BRAF] group -> 117428255 [MAP2K1] group (117428255 [MAP2K1], 117964269 [MAP2K1], 117401470 [MAP2K2], 117966151 [MAP2K2]) (phosphorylation)
- 117428255 [MAP2K1] group -> 117398123 [ERK]/117426782 [ERK]/117973328 [ERK] (phosphorylation)
- 117398123 [ERK]/117426782 [ERK]/117973328 [ERK] -> 117402628 [RPS6KA] group (117402628 [RPS6KA], 117406561 [RPS6KA], 117410726 [RPS6KA], 117412331 [RPS6KA], 117413281 [RPS6KA], 117414028 [RPS6KA], 117430634 [RPS6KA], 117971026 [RPS6KA]) (phosphorylation)
- 117398123 [ERK]/117426782 [ERK]/117973328 [ERK] -| the complex of tsc2/117418002 [TSC2] + tbc1d7 (phosphorylation)
- 117402628 [RPS6KA] group -| the complex of tsc2/117418002 [TSC2] + tbc1d7 (phosphorylation)
- grb10b/117435483 [GRB10] -| 117427860 [IGF1R] group
- pik3cb group (pik3cb, 117417151 [PIK3CA_B_D], 117417457 [PIK3CA_B_D], 117423098 [PIK3CA_B_D], 117425425 [PIK3CA_B_D], 117432219 [PIK3CA_B_D], 117401370 [PIK3R1_2_3], 117403662 [PIK3R1_2_3], 117404001 [PIK3R1_2_3], 117407471 [PIK3R1_2_3], 117417119 [PIK3R1_2_3], 117428991 [PIK3R1_2_3]) -> Phosphatidylinositol-3,4,5-trisphosphate
- pik3cb group -> 117425566 [MTOR]/117432299 [MTOR] (phosphorylation)

Genes:
- 117415953: protein Wnt-2-like isoform X2 [K00182]
- 117420007: protein Wnt-2-like [K00182]
- 117428861: protein Wnt-2b-A [K00182]
- 117964431: protein Wnt-2b-A-like [K00182]
- wnt3a (117400591): protein Wnt-3a [K00312]
- wnt3 (117433499): proto-oncogene Wnt-3 [K00312]
- 117435784: protein Wnt-3a isoform X1 [K00312]
- wnt4 (117425047): LOW QUALITY PROTEIN: protein Wnt-4a [K00408]
- wnt4b (117425216): wingless-type MMTV integration site family, member 4b [K00408]
- 117412611: protein Wnt-5a [K00444]
- 117415732: protein Wnt-5b isoform X1 [K00444]
- 117419878: protein Wnt-5b-like [K00444]
- 117420386: protein Wnt-5a [K00444]
- 117413004: protein Wnt-6-like [K00445]
- 117426563: protein Wnt-6-like isoform X1 [K00445]
- 117411890: protein Wnt-7a-like [K00572]
- 117413752: protein Wnt-7a [K00572]
- wnt7bb (117419949): protein Wnt-7b isoform X1 [K00572]
- 117412759: protein Wnt-8-like [K00714]
- 117412800: protein Wnt-8a-like [K00714]
- 117414647: protein Wnt-8b [K00714]
- 117417691: protein Wnt-8b-like [K00714]
- 117431763: protein Wnt-8-like [K00714]
- 117973633: protein Wnt-8-like [K00714]
- 117417151: phosphatidylinositol 4,5-bisphosphate 3-kinase catalytic subunit beta isoform-like [K00922; EC 2.7.1.153]
- 117417457: phosphatidylinositol 4,5-bisphosphate 3-kinase catalytic subunit alpha isoform [K00922; EC 2.7.1.153]
- 117423098: phosphatidylinositol 4,5-bisphosphate 3-kinase catalytic subunit alpha isoform-like [K00922; EC 2.7.1.153]
- pik3cb (117423331): phosphatidylinositol 4,5-bisphosphate 3-kinase catalytic subunit beta isoform isoform X1 [K00922; EC 2.7.1.153]
- 117425425: LOW QUALITY PROTEIN: phosphatidylinositol 4,5-bisphosphate 3-kinase catalytic subunit delta isoform-like [K00922; EC 2.7.1.153]
- 117432219: LOW QUALITY PROTEIN: phosphatidylinositol 4,5-bisphosphate 3-kinase catalytic subunit delta isoform-like [K00922; EC 2.7.1.153]
- 117395067: protein Wnt-9a [K01064]
- wnt9a (117400589): protein Wnt-9a [K01064]
- wnt9b (117433367): protein Wnt-9b [K01064]
- 117415600: phosphatidylinositol 3,4,5-trisphosphate 3-phosphatase and dual-specificity protein phosphatase PTEN isoform X1 [K01110; EC 3.1.3.16, 3.1.3.48, 3.1.3.67]
- ptenb (117418308): phosphatidylinositol 3,4,5-trisphosphate 3-phosphatase and dual-specificity protein phosphatase PTEN isoform X1 [K01110; EC 3.1.3.16, 3.1.3.48, 3.1.3.67]
- 117401158: protein Wnt-10b [K01357]
- 117413378: protein Wnt-10a-like [K01357]
- 117427102: protein Wnt-10a [K01357]
- 117967014: protein Wnt-10b-like [K01357]
- 117407537: protein Wnt-11 isoform X1 [K01384]
- 117412458: protein Wnt-11b-like [K01384]
- 117430858: protein Wnt-11b-like [K01384]
- 117972819: protein Wnt-11 isoform X1 [K01384]
- 117414657: protein Wnt-16-like [K01558]
- 117419393: protein Wnt-16-like [K01558]
- 117401672: V-type proton ATPase catalytic subunit A-like [K02145; EC 7.1.2.2]
- 117405855: V-type proton ATPase catalytic subunit A [K02145; EC 7.1.2.2]
- 117972994: V-type proton ATPase catalytic subunit A-like [K02145; EC 7.1.2.2]
- 117403080: V-type proton ATPase subunit C 1-A-like [K02148]
- 117410836: V-type proton ATPase subunit C 1-A-like [K02148]
- 117435342: V-type proton ATPase subunit C 1-A [K02148]
- atp6v1d (117421499): V-type H+-transporting ATPase subunit D [K02149]
- 117422653: V-type H+-transporting ATPase subunit D [K02149]
- 117415055: V-type H+-transporting ATPase subunit F [K02151]
- atp6v1f (117419599): V-type H+-transporting ATPase subunit F [K02151]
- 117405492: V-type proton ATPase subunit G 3-like [K02152]
- 117433992: V-type proton ATPase subunit G 2-like [K02152]
- 117971657: V-type proton ATPase subunit G 2-like [K02152]
- 117433330: frizzled-2-like [K02235]
- 117434598: frizzled-2 [K02235]
- 117402412: frizzled-3 isoform X1 [K02329]
- 117404623: segment polarity protein dishevelled homolog DVL-2 isoform X2 [K02353]
- 117416997: segment polarity protein dishevelled homolog DVL-3 isoform X2 [K02353]
- 117423415: segment polarity protein dishevelled homolog DVL-3-like [K02353]
- 117431902: segment polarity protein dishevelled homolog DVL-1 [K02353]
- 117967650: segment polarity protein dishevelled homolog DVL-2-like isoform X1 [K02353]
- 117405189: frizzled-4 [K02354]
- 117972853: frizzled-4-like [K02354]
- 117399763: frizzled-8-like [K02375]
- 117403465: frizzled-5-like [K02375]
- 117427085: frizzled-5-like [K02375]
- 117435710: frizzled-8-like [K02375]
- 117400571: frizzled-6-like [K02376]
- 117435612: frizzled-6-like [K02376]
- 117394842: frizzled-1-like [K02432]
- 117399646: frizzled-1-like [K02432]
- 117401055: frizzled-7-A-like [K02432]
- 117426363: frizzled-7 [K02432]
- 117401370: phosphatidylinositol 3-kinase regulatory subunit gamma-like isoform X1 [K02649]
- 117403662: phosphatidylinositol 3-kinase regulatory subunit alpha isoform X1 [K02649]
- 117404001: phosphatidylinositol 3-kinase regulatory subunit alpha isoform X2 [K02649]
- 117407471: phosphatidylinositol 3-kinase regulatory subunit gamma isoform X1 [K02649]
- 117417119: phosphatidylinositol 3-kinase regulatory subunit gamma-like isoform X1 [K02649]
- 117428991: phosphatidylinositol 3-kinase regulatory subunit gamma-like isoform X1 [K02649]
- 117423489: protein kinase C alpha type isoform X1 [K02677; EC 2.7.11.13]
- 117424636: LOW QUALITY PROTEIN: protein kinase C alpha type-like [K02677; EC 2.7.11.13]
- 117431924: GTPase HRas [K02833]
- 117434435: GTPase HRas [K02833]
- 117427738: frizzled-10-B-like [K02842]
- 117429126: frizzled-9 [K02842]
- 117430303: frizzled-9 [K02842]
- 117973370: frizzled-10-B-like [K02842]
- lrp6 (117419896): low-density lipoprotein receptor-related protein 6 [K03068]
- lrp5 (117432307): low-density lipoprotein receptor-related protein 5-like [K03068]
- 117435003: low-density lipoprotein receptor-related protein 5-like [K03068]
- 117405839: LOW QUALITY PROTEIN: glycogen synthase kinase-3 beta [K03083; EC 2.7.11.26]
- 117407370: glycogen synthase kinase-3 beta isoform X1 [K03083; EC 2.7.11.26]
- 117402902: son of sevenless homolog 1 isoform X1 [K03099]
- 117410672: son of sevenless homolog 1-like [K03099]
- 117421958: son of sevenless homolog 2-like [K03099]
- 117973927: son of sevenless homolog 2-like [K03099]
- 117433977: lymphotoxin-alpha-like isoform X1 [K03156]
- 117433981: tumor necrosis factor-like [K03156]
- tnfa (117965004): tumor necrosis factor a (TNF superfamily, member 2) [K03156]
- tnfrsf1a (117425211): tumor necrosis factor receptor superfamily member 1A [K03158]
- 117401155: protein Wnt-1 [K03209]
- 117967005: protein Wnt-1 [K03209]
- 117401113: eukaryotic translation initiation factor 4B-like isoform X2 [K03258]
- 117967089: eukaryotic translation initiation factor 4B-like isoform X1 [K03258]
- eif4ea (117408459): eukaryotic translation initiation factor 4E-1A isoform X1 [K03259]
- 117412782: eukaryotic translation initiation factor 4E-like [K03259]
- 117415912: eukaryotic translation initiation factor 4E-like isoform X1 [K03259]
- eif4e1c (117417808): eukaryotic translation initiation factor 4E isoform X1 [K03259]
- 117420442: eukaryotic translation initiation factor 4E-1A-like [K03259]
- 117431746: eukaryotic translation initiation factor 4E-1B-like [K03259]
- 117964563: eukaryotic translation initiation factor 4E-like [K03259]
- skp2 (117409303): S-phase kinase-associated protein 2 [K03875]
- skp2 (117421557): S-phase kinase-associated protein 2 [K03875]
- 117422907: growth factor receptor-bound protein 2-like isoform X1 [K04364]
- 117424057: growth factor receptor-bound protein 2 isoform X1 [K04364]
- 117415020: serine/threonine-protein kinase B-raf-like isoform X1 [K04365; EC 2.7.11.1]
- 117419793: serine/threonine-protein kinase B-raf-like isoform X1 [K04365; EC 2.7.11.1]
- 117412241: LOW QUALITY PROTEIN: RAF proto-oncogene serine/threonine-protein kinase-like [K04366; EC 2.7.11.1]
- 117414023: RAF proto-oncogene serine/threonine-protein kinase-like isoform X1 [K04366; EC 2.7.11.1]
- 117428255: dual specificity mitogen-activated protein kinase kinase 1 [K04368; EC 2.7.12.2]
- 117964269: dual specificity mitogen-activated protein kinase kinase 1 [K04368; EC 2.7.12.2]
- 117401470: dual specificity mitogen-activated protein kinase kinase 2 [K04369; EC 2.7.12.2]
- 117966151: dual specificity mitogen-activated protein kinase kinase 2 [K04369; EC 2.7.12.2]
- 117408786: ragulator complex protein LAMTOR3-like [K04370]
- 117421364: ragulator complex protein LAMTOR3 [K04370]
- 117398123: mitogen-activated protein kinase 3 isoform X1 [K04371; EC 2.7.11.24]
- 117426782: mitogen-activated protein kinase 1 [K04371; EC 2.7.11.24]
- 117973328: mitogen-activated protein kinase 1 [K04371; EC 2.7.11.24]
- 117402628: ribosomal protein S6 kinase alpha-2 isoform X1 [K04373; EC 2.7.11.1]
- 117406561: ribosomal protein S6 kinase alpha-3 isoform X1 [K04373; EC 2.7.11.1]
- 117410726: ribosomal protein S6 kinase alpha-2-like isoform X1 [K04373; EC 2.7.11.1]
- 117412331: ribosomal protein S6 kinase alpha-6-like isoform X1 [K04373; EC 2.7.11.1]
- 117413281: ribosomal protein S6 kinase alpha-1 isoform X1 [K04373; EC 2.7.11.1]
- 117414028: ribosomal protein S6 kinase alpha-1-like isoform X1 [K04373; EC 2.7.11.1]
- 117430634: ribosomal protein S6 kinase alpha-6 isoform X1 [K04373; EC 2.7.11.1]
- 117971026: ribosomal protein S6 kinase alpha-3 isoform X1 [K04373; EC 2.7.11.1]
- 117397139: RAC-beta serine/threonine-protein kinase-like [K04456; EC 2.7.11.1]
- 117398601: RAC-gamma serine/threonine-protein kinase-like isoform X1 [K04456; EC 2.7.11.1]
- 117400209: RAC-gamma serine/threonine-protein kinase-like [K04456; EC 2.7.11.1]
- 117403056: RAC-gamma serine/threonine-protein kinase isoform X1 [K04456; EC 2.7.11.1]
- 117411324: RAC-gamma serine/threonine-protein kinase-like isoform X1 [K04456; EC 2.7.11.1]
- 117412568: RAC-gamma serine/threonine-protein kinase-like isoform X1 [K04456; EC 2.7.11.1]
- 117414362: RAC-gamma serine/threonine-protein kinase-like [K04456; EC 2.7.11.1]
- 117415905: RAC-beta serine/threonine-protein kinase [K04456; EC 2.7.11.1]
- 117416317: RAC-gamma serine/threonine-protein kinase-like isoform X1 [K04456; EC 2.7.11.1]
- 117422488: RAC-alpha serine/threonine-protein kinase-like isoform X1 [K04456; EC 2.7.11.1]
- 117423438: RAC-alpha serine/threonine-protein kinase isoform X1 [K04456; EC 2.7.11.1]
- chuk (117416037): inhibitor of nuclear factor kappa-B kinase subunit alpha [K04467; EC 2.7.11.10]
- 117401697: rho-related GTP-binding protein RhoA-C [K04513]
- 117404314: rho-related GTP-binding protein RhoA-C [K04513]
- 117412320: transforming protein RhoA [K04513]
- 117429429: rho-related GTP-binding protein RhoA-D [K04513]
- 117962391: rho-related GTP-binding protein RhoA-D [K04513]
- 117963525: transforming protein RhoA [K04513]
- rhoac (117971333): rho-related GTP-binding protein RhoA-C-like [K04513]
- 117434440: insulin-like [K04526]
- 117428863: LOW QUALITY PROTEIN: insulin receptor-like [K04527; EC 2.7.10.1]
- 117966207: LOW QUALITY PROTEIN: insulin receptor-like [K04527; EC 2.7.10.1]
- 117410109: LOW QUALITY PROTEIN: ribosomal protein S6 kinase beta-2-like [K04688; EC 2.7.11.1]
- 117430235: ribosomal protein S6 kinase beta-1 [K04688; EC 2.7.11.1]
- 117963246: ribosomal protein S6 kinase beta-1 [K04688; EC 2.7.11.1]
- 117970725: ribosomal protein S6 kinase beta-2-like [K04688; EC 2.7.11.1]
- 117427860: insulin-like growth factor 1 receptor [K05087; EC 2.7.10.1]
- 117963120: insulin-like growth factor 1 receptor [K05087; EC 2.7.10.1]
- 117414927: insulin-like growth factor I isoform X1 [K05459]
- igf1 (117419510): insulin-like growth factor I isoform X1 [K05459]
- 117418593: 3-phosphoinositide-dependent protein kinase 1-like isoform X1 [K06276; EC 2.7.11.1]
- 117431063: 3-phosphoinositide-dependent protein kinase 1-like isoform X1 [K06276; EC 2.7.11.1]
- si:dkey-202g17.3 (117414525): 4F2 cell-surface antigen heavy chain [K06519]
- prkaa2 (117408537): 5'-AMP-activated protein kinase catalytic subunit alpha-2 isoform X1 [K07198; EC 2.7.11.31]
- 117409490: 5'-AMP-activated protein kinase catalytic subunit alpha-1 [K07198; EC 2.7.11.31]
- 117417022: 5'-AMP-activated protein kinase catalytic subunit alpha-2 [K07198; EC 2.7.11.31]
- 117421410: 5'-AMP-activated protein kinase catalytic subunit alpha-1-like [K07198; EC 2.7.11.31]
- 117425566: LOW QUALITY PROTEIN: serine/threonine-protein kinase mTOR [K07203; EC 2.7.11.1]
- 117432299: LOW QUALITY PROTEIN: serine/threonine-protein kinase mTOR-like [K07203; EC 2.7.11.1]
- 117423503: regulatory-associated protein of mTOR-like isoform X1 [K07204]
- 117424605: regulatory-associated protein of mTOR isoform X1 [K07204]
- 117397883: eukaryotic translation initiation factor 4E-binding protein 1-like [K07205]
- 117966075: eukaryotic translation initiation factor 4E-binding protein 1-like [K07205]
- 117418002: tuberin-like isoform X1 [K07207]
- tsc2 (117431069): LOW QUALITY PROTEIN: tuberin [K07207]
- 117395069: GTP-binding protein Rheb isoform X1 [K07208]
- 117966992: GTP-binding protein Rheb-like [K07208]
- 117397678: inhibitor of nuclear factor kappa-B kinase subunit beta [K07209; EC 2.7.11.10]
- 117428959: serine/threonine-protein kinase STK11 isoform X2 [K07298; EC 2.7.11.1]
- 117962902: serine/threonine-protein kinase STK11 isoform X1 [K07298; EC 2.7.11.1]
- 117407743: GTPase HRas-like [K07827]
- 117415640: GTPase KRas isoform X1 [K07827]
- 117419957: GTPase KRas isoform X1 [K07827]
- 117962512: GTPase HRas-like [K07827]
- 117428047: GTPase NRas [K07828]
- 117962404: GTPase NRas [K07828]
- mlst8 (117418379): target of rapamycin complex subunit lst8 isoform X1 [K08266]
- 117431694: target of rapamycin complex subunit lst8-like isoform X1 [K08266]
- 117409354: rapamycin-insensitive companion of mTOR-like isoform X1 [K08267]
- 117420950: rapamycin-insensitive companion of mTOR-like isoform X1 [K08267]
- 117429598: serine/threonine-protein kinase ULK2-like isoform X1 [K08269; EC 2.7.11.1]
- 117430641: serine/threonine-protein kinase ULK2-like isoform X1 [K08269; EC 2.7.11.1]
- strada (117416410): STE20-related kinase adapter protein alpha isoform X1 [K08271]
- 117968440: folliculin-like [K09594]
- 117427009: CAP-Gly domain-containing linker protein 1-like isoform X1 [K10421]
- 117428068: CAP-Gly domain-containing linker protein 1-like isoform X1 [K10421]
- telo2 (117417920): LOW QUALITY PROTEIN: telomere length regulation protein TEL2 homolog [K11137]
- 117403374: serine/threonine-protein kinase Sgk1 isoform X2 [K13302; EC 2.7.11.1]
- 117411073: serine/threonine-protein kinase Sgk1-like isoform X1 [K13302; EC 2.7.11.1]
- 117412906: serine/threonine-protein kinase Sgk1-like isoform X1 [K13302; EC 2.7.11.1]
- 117413751: serine/threonine-protein kinase Sgk1-like isoform X1 [K13302; EC 2.7.11.1]
- 117424524: large neutral amino acids transporter small subunit 1-like [K13780]
- 117425642: large neutral amino acids transporter small subunit 1-like [K13780]
- 117412048: protein SEC13 homolog [K14004]
- 117413923: LOW QUALITY PROTEIN: protein SEC13 homolog [K14004]
- 117964044: protein SEC13 homolog [K14004]
- seh1l (117394628): nucleoporin SEH1 isoform X1 [K14299]
- 117409601: sodium-coupled neutral amino acid transporter 9 [K14995]
- 117963651: sodium-coupled neutral amino acid transporter 9-like [K14995]
- 117394297: E3 ubiquitin-protein ligase RNF152-like [K15705; EC 2.3.2.27]
- 117400531: E3 ubiquitin-protein ligase RNF152-like [K15705; EC 2.3.2.27]
- 117394760: LOW QUALITY PROTEIN: phosphatidate phosphatase LPIN2-like [K15728; EC 3.1.3.4]
- lpin2 (117400593): phosphatidate phosphatase LPIN2 isoform X1 [K15728; EC 3.1.3.4]
- 117403269: phosphatidate phosphatase LPIN1-like [K15728; EC 3.1.3.4]
- lpin1 (117411425): phosphatidate phosphatase LPIN1 isoform X1 [K15728; EC 3.1.3.4]
- 117425391: LOW QUALITY PROTEIN: phosphatidate phosphatase LPIN2-like [K15728; EC 3.1.3.4]
- 117426112: LOW QUALITY PROTEIN: phosphatidate phosphatase LPIN2-like [K15728; EC 3.1.3.4]
- 117421660: uncharacterized protein LOC117421660 [K16184]
- 117966751: uncharacterized protein LOC117966751 [K16184]
- 117401809: STE20-related kinase adapter protein beta-like isoform X1 [K17532]
- 117426377: STE20-related kinase adapter protein beta-like [K17532]
- 117418057: LOW QUALITY PROTEIN: protein kinase C beta type-like [K19662; EC 2.7.11.13]
- 117431125: protein kinase C beta type isoform X1 [K19662; EC 2.7.11.13]
- 117409942: protein kinase C alpha type-like [K19663; EC 2.7.11.13]
- 117966808: protein kinase C alpha type-like [K19663; EC 2.7.11.13]
- grb10b (117400277): growth factor receptor-bound protein 10-like isoform X1 [K20064]
- 117435483: growth factor receptor-bound protein 10-like isoform X1 [K20064]
- 117414093: sestrin-2 isoform X1 [K20394]
- 117964108: sestrin-2-like isoform X1 [K20394]
- tbc1d7 (117399593): TBC1 domain family member 7 [K20396]
- 117973025: ragulator complex protein LAMTOR1-like [K20397]
- fnip2 (117408560): folliculin-interacting protein 2 [K20401]
- 117420563: folliculin-interacting protein 2 [K20401]
- 117394830: DEP domain-containing mTOR-interacting protein-like [K20402]
- 117400507: DEP domain-containing mTOR-interacting protein-like [K20402]
- 117418064: DEP domain-containing mTOR-interacting protein-like [K20402]
- 117429460: DEP domain-containing mTOR-interacting protein-like [K20402]
- 117423330: TELO2-interacting protein 1 homolog [K20403]
- 117432516: LOW QUALITY PROTEIN: TELO2-interacting protein 1 homolog [K20403]
- 117426459: GATOR complex protein DEPDC5-like isoform X1 [K20404]
- 117427831: GATOR complex protein DEPDC5-like isoform X1 [K20404]
- 117411895: GATOR complex protein NPRL2 isoform X1 [K20405]
- 117963472: GATOR complex protein NPRL2 isoform X1 [K20405]
- 117418597: GATOR complex protein NPRL3-like isoform X1 [K20406]
- 117394914: GATOR complex protein MIOS-like [K20407]
- 117399424: GATOR complex protein MIOS [K20407]
- wdr24 (117418179): GATOR complex protein WDR24 isoform X1 [K20408]
- 117973635: GATOR complex protein WDR24-like isoform X1 [K20408]
- wdr59 (117424569): GATOR complex protein WDR59 isoform X1 [K20409]
- 117396930: target of rapamycin complex 2 subunit MAPKAP1 isoform X1 [K20410]
- 117962285: target of rapamycin complex 2 subunit MAPKAP1-like isoform X1 [K20410]
- 117416274: proline-rich protein 5-like isoform X1 [K20411]
- 117419813: proline-rich protein 5-like isoform X1 [K20411]
- 117432249: proline-rich protein 5-like isoform X1 [K20411]
- 117434600: proline-rich protein 5-like [K20411]
- 117426103: LOW QUALITY PROTEIN: serine/threonine-protein kinase ULK1-like [K21357; EC 2.7.11.1]
- 117427648: LOW QUALITY PROTEIN: serine/threonine-protein kinase ULK1-like [K21357; EC 2.7.11.1]
- 117972055: cytosolic arginine sensor for mTORC1 subunit 2-like [K23081]

The pathway described above: mTOR signaling pathway - Acipenser ruthenus (sterlet)
KEGG pathway arut04150
Class: Environmental Information Processing > Signal transduction
